Organism: Ehrlichia muris AS145. Proteins placed by automatic annotation (unreviewed entries).

Sub-pathway: 2-hydroxy-3-oxobutyl phosphate from D-ribulose 5-phosphate
Step 1 of 1: 3,4-dihydroxy-2-butanone-4-phosphate synthase (EC 4.1.99.12). Genes: EMUR_00345 (V9R7V3)
  D-ribulose 5-phosphate = (2S)-2-hydroxy-3-oxobutyl phosphate + formate + H(+) [RHEA:18457]

Sub-pathway: 5-amino-6-(D-ribitylamino)uracil from GTP
Step 1 of 4: GTP cyclohydrolase II (EC 3.5.4.25). Genes: EMUR_00065 (V9R582)
  GTP + 4 H2O = 2,5-diamino-6-hydroxy-4-(5-phosphoribosylamino)-pyrimidine + formate + 2 phosphate + 3 H(+) [RHEA:23704]
Step 2 of 4: diaminohydroxyphosphoribosylaminopyrimidine deaminase (EC 3.5.4.26); 5-amino-6-(5-phosphoribosylamino)uracil reductase (EC 1.1.1.193). Genes: EMUR_00515 (V9R7X7)
  2,5-diamino-6-hydroxy-4-(5-phosphoribosylamino)-pyrimidine + H2O + H(+) = 5-amino-6-(5-phospho-D-ribosylamino)uracil + NH4(+) [RHEA:21868]
  5-amino-6-(5-phospho-D-ribitylamino)uracil + NADP(+) = 5-amino-6-(5-phospho-D-ribosylamino)uracil + NADPH + H(+) [RHEA:17845]

Sub-pathway: riboflavin from 2-hydroxy-3-oxobutyl phosphate and 5-amino-6-(D-ribitylamino)uracil
Step 1 of 2: 6,7-dimethyl-8-ribityllumazine synthase (EC 2.5.1.78). Genes: ribH (EMUR_01515, V9R8E9)
  (2S)-2-hydroxy-3-oxobutyl phosphate + 5-amino-6-(D-ribitylamino)uracil = 6,7-dimethyl-8-(1-D-ribityl)lumazine + phosphate + 2 H2O + H(+) [RHEA:26152]

Pathway: riboflavin biosynthesis (cofactor biosynthesis) in Ehrlichia muris AS145.
